Leukotriene B4 biosynthesis in Zosterops borbonicus

Class: Lipid metabolism. Proteins placed by automatic annotation (unreviewed entries).

Member: leukotriene-A4 hydrolase (EC 3.3.2.6). Genes: HGM15179_010580 (A0A8K1GDQ3)
  leukotriene A4 + H2O = leukotriene B4 [RHEA:22324]
